DNA strand elongation

Organism: Bos taurus
Source: Reactome R-BTA-69190; GO: DNA strand elongation involved in DNA replication (GO:0006271)

Inferred computationally, by protein orthology, from the curated human pathway; names of forms and residue numbers follow that pathway's proteins.

PMID: 1536007, 8594377, 1976634, 7623835, 9081985

Parent pathway: Synthesis of DNA
Child pathways:
- Unwinding of DNA (followed by: Lagging Strand Synthesis; Leading Strand Synthesis)
- Leading Strand Synthesis
- Lagging Strand Synthesis

Participating genes (sub-pathways included) (24): DNA2, FEN1, GINS1, GINS2, GINS3, GINS4, LIG1, PCNA, POLA1, POLA2, POLD1, POLD2, POLD3, POLD4, PRIM1, PRIM2, RFC1, RFC2, RFC3, RFC4, RFC5, RPA1, RPA2, RPA3